Pathway: Galactose metabolism - Tessaracoccus palaemonis
KEGG pathway tej00052
Organism: Tessaracoccus palaemonis (Prokaryotes > Bacteria > Actinomycetota > Tessaracoccus)
The steps and any description are KEGG's general ones. This genome's genes are matched to them by orthology.
Only part of this genome's gene assignments is listed here.
Class: Metabolism > Carbohydrate metabolism

UDP-Galf biosynthesis, UDP-Glc => UDP-Galf (module M01004, complete in this genome):
1) UDP-glucose <=> UDP-alpha-D-galactose (R00291, EC 5.1.3.2). Catalysed by UDP-glucose 4-epimerase: galE (KDB89_00380).
2) UDP-alpha-D-galactose <=> UDP-alpha-D-galactofuranose (R00505, EC 5.4.99.9). Catalysed by UDP-galactopyranose mutase: KDB89_01045.

Further reactions:
  alpha-D-Galactose => alpha-D-Galactose 1-phosphate. ATP + alpha-D-Galactose <=> ADP + alpha-D-Galactose 1-phosphate (R01092, EC 2.7.1.6). Catalysed by galactokinase: galK (KDB89_06260).
  D-Tagatose 6-phosphate <=> D-Tagatose 1,6-bisphosphate. D-Tagatose 6-phosphate + ATP <=> D-Tagatose 1,6-bisphosphate + ADP (R03236, EC 2.7.1.11). Catalysed by 6-phosphofructokinase 1: KDB89_08115; ATP-dependent phosphofructokinase / diphosphate-dependent phosphofructokinase: KDB89_12540.
  D-Tagatose 6-phosphate <=> D-Tagatose 1,6-bisphosphate. CTP + D-Tagatose 6-phosphate <=> CDP + D-Tagatose 1,6-bisphosphate (R03237, EC 2.7.1.11). Catalysed by 6-phosphofructokinase 1: KDB89_08115.
  D-Tagatose 6-phosphate <=> D-Tagatose 1,6-bisphosphate. UTP + D-Tagatose 6-phosphate <=> UDP + D-Tagatose 1,6-bisphosphate (R03238, EC 2.7.1.11). Catalysed by 6-phosphofructokinase 1: KDB89_08115.
  D-Tagatose 6-phosphate <=> D-Tagatose 1,6-bisphosphate. ITP + D-Tagatose 6-phosphate <=> IDP + D-Tagatose 1,6-bisphosphate (R03239, EC 2.7.1.11). Catalysed by 6-phosphofructokinase 1: KDB89_08115.
  D-Galactose <=> D-Tagatose (R13545, EC 5.3.1.4). Catalysed by L-arabinose isomerase: araA (KDB89_08515).
  Lactose => alpha-D-Glucose + D-Galactose. Lactose + H2O <=> alpha-D-Glucose + D-Galactose (R01678, EC 3.2.1.23). Catalysed by beta-galactosidase: KDB89_09640.
  alpha-D-Glucose <=> alpha-D-Glucose 6-phosphate. ATP + alpha-D-Glucose <=> ADP + alpha-D-Glucose 6-phosphate (R01786, EC 2.7.1.2). Catalysed by glucokinase: KDB89_00945.
  Galactan => D-Galactose. Galactan + H2O <=> D-Galactose + Galactan (R01105, EC 3.2.1.23). Catalysed by beta-galactosidase: KDB89_09640; beta-galactosidase: KDB89_09095, KDB89_11500.
  alpha-D-Galactosyl-(1->3)-1D-myo-inositol <=> D-Galactose + myo-Inositol. alpha-D-Galactosyl-(1->3)-1D-myo-inositol + H2O <=> myo-Inositol + D-Galactose (R01194, EC 3.2.1.22). Catalysed by alpha-galactosidase: KDB89_08350.
  Raffinose => Sucrose. Raffinose + H2O <=> D-Galactose + Sucrose (R01103, EC 3.2.1.22). Catalysed by alpha-galactosidase: KDB89_08350.
  Sucrose => D-Glucose + D-Fructose. Sucrose + H2O <=> D-Fructose + D-Glucose (R00801, EC 3.2.1.10, 3.2.1.20). Catalysed by oligo-1,6-glucosidase: KDB89_09160; alpha-glucosidase: KDB89_11025.
  Melibiose => D-Galactose + D-Glucose. Melibiose + H2O <=> D-Galactose + D-Glucose (R01101, EC 3.2.1.22). Catalysed by alpha-galactosidase: KDB89_08350.
  Stachyose => D-Galactose + Raffinose. Stachyose + H2O <=> Raffinose + D-Galactose (R03634, EC 3.2.1.22). Catalysed by alpha-galactosidase: KDB89_08350.
  D-Gal alpha 1->6D-Gal alpha 1->6D-Glucose => Melibiose + D-Galactose. D-Gal alpha 1->6D-Gal alpha 1->6D-Glucose + H2O <=> D-Galactose + Melibiose (R05549, EC 3.2.1.22). Catalysed by alpha-galactosidase: KDB89_08350.
  D-Glucose 1-phosphate <=> UDP-glucose. UTP + D-Glucose 1-phosphate <=> Diphosphate + UDP-glucose (R00289, EC 2.7.7.9). Catalysed by UTP--glucose-1-phosphate uridylyltransferase: KDB89_02640.
  D-Glucose 1-phosphate <=> alpha-D-Glucose 6-phosphate (R00959, EC 5.4.2.2). Catalysed by phosphoglucomutase: pgm (KDB89_06435).
  3-beta-D-Galactosyl-sn-glycerol <=> Glycerol + D-Galactose. 3-beta-D-Galactosyl-sn-glycerol + H2O <=> D-Galactose + Glycerol (R01104, EC 3.2.1.22). Catalysed by alpha-galactosidase: KDB89_08350.
  Epimelibiose <=> D-Mannose + D-Galactose. Epimelibiose + H2O <=> D-Mannose + D-Galactose (R01329, EC 3.2.1.22). Catalysed by alpha-galactosidase: KDB89_08350.
  Melibiitol <=> D-Sorbitol + D-Galactose. Melibiitol + H2O <=> D-Sorbitol + D-Galactose (R02926, EC 3.2.1.22). Catalysed by alpha-galactosidase: KDB89_08350.

Modules complete in this genome:
  UDP-Galf biosynthesis, UDP-Glc => UDP-Galf (M01004)
